# Vesicle trafficking > multi-pathway trafficking regulation > target membrane fusion > regulation > regulatory protein (VPS45)

Organism: Arabidopsis thaliana
Source: MapMan bin assignment (MapMan store resource 532)

Genes assigned to this bin (1):
- VPS45 (vacuolar protein sorting 45)

Identifier: 22.5.3.2.1
Parent bin: Vesicle trafficking > multi-pathway trafficking regulation > target membrane fusion > regulation
